# Protein biosynthesis > ribosome biogenesis > small ribosomal subunit (SSU) > SSU proteome > component RPS4

Organism: Ceratophyllum demersum
Source: MapMan bin assignment (PLAZA 5.0)

Genes assigned to this bin (4):
CDE12G0857, CDE01G0495, CDE11G1118, CDE05G3253

Identifier: 17.1.3.1.5
Parent bin: Protein biosynthesis > ribosome biogenesis > small ribosomal subunit (SSU) > SSU proteome
